EMBL GEMs Hyphomonas neptunium ATCC 15444: Reactions with no subsystem
Organism: Hyphomonas neptunium ATCC 15444
19 reactions and 12 genes.

1. Alcohol dehydrogenase (propanol) (ALCD3), EC 1.1.1.202
   Nicotinamide adenine dinucleotide + 1-Propanol <=> H+ + Nicotinamide adenine dinucleotide - reduced + Propanal  (cytosol)
   Genes: WP_011645208.1

2. 3 hydroxyacyl CoA dehydratase  3 hydroxydodecanoyl CoA (ECOAH5_2)
   (S)-3-Hydroxydodecanoyl-CoA <=> H2O + Trans Dodec 2 enoyl CoA  (cytosol)
   Genes: WP_011646200.1 or WP_011647753.1

3. Glutaredoxin reductase (GRXR), EC 1.8.4.2
   Glutaredoxin (oxidized) + 2 Reduced glutathione => Glutaredoxin (reduced) + Oxidized glutathione  (cytosol)
   Genes: WP_011646950.1 or WP_011648140.1

4. SCYSSL (SCYSSL_1)
   2 Reduced glutathione + S-Sulfo-L-cysteine <=> L-Cysteine + Oxidized glutathione + H+ + Sulfite  (cytosol)

5. Cysteine lyase (nadph) (CYSLY3)
   L-Cysteine + H+ + Nicotinamide adenine dinucleotide phosphate - reduced => L-Alanine + Hydrogen sulfide + Nicotinamide adenine dinucleotide phosphate  (cytosol)
   Genes: WP_011647576.1

6. Biomass reaction (Growth)
   0.000215957 10-Formyltetrahydrofolate + 0.497466 L-Alanine + 0.000215957 S-Adenosyl-L-methionine + 0.286451 L-Arginine + 0.233442 L-Asparagine + 0.233442 L-Aspartate + 52.4155 ATP + 0.00504062 Calcium + 0.00504062 Chloride + 0.000557809 Coenzyme A + 9.68419e-05 Co2+ + 0.129292 CTP + 0.000686609 Cu2+ + 0.0886878 L-Cysteine + 0.0253397 DATP + 0.0261638 DCTP + 0.0261638 DGTP + 0.0253397 DTTP + 0.000215957 Flavin adenine dinucleotide oxidized + 0.00650293 Fe2+ + 0.00756142 Fe3+ + 0.254849 L-Glutamine + 0.254849 L-Glutamate + 0.59329 Glycine + 0.208303 GTP + 47.0666 H2O + 0.0917461 L-Histidine + 0.281354 L-Isoleucine + 0.189029 Potassium + 0.436303 L-Leucine + 0.332324 L-Lysine + 0.148832 L-Methionine + 0.00840103 Magnesium + 0.000215957 5,10-Methylenetetrahydrofolate + 0.000669178 Mn2+ + 9.68419e-05 Menaquinol 8 + 0.00177318 Nicotinamide adenine dinucleotide + 0.000432883 Nicotinamide adenine dinucleotide phosphate + 0.179414 L-Phenylalanine + 0.214074 L-Proline + 0.000215957 Pyridoxal 5'-phosphate + 0.000215957 Riboflavin + 0.208977 L-Serine + 0.004201 Sulfate + 0.000215957 5,6,7,8-Tetrahydrofolate + 0.000215957 Thiamine diphosphate + 0.245675 L-Threonine + 0.0550478 L-Tryptophan + 0.133541 L-Tyrosine + 0.0968419 Undecaprenyl-diphospho-N-acetylmuramoyl-(N-acetylglucosamine)-L-ala-D-glu-meso-2,6-diaminopimeloyl-D-ala-D-ala + 0.139553 UTP + 0.409798 L-Valine + 0.000330231 Zinc => 52.2462 ADP + 52.2462 H+ + 52.242 Phosphate + 0.749462 Diphosphate  (cytosol)

7. 3 hydroxyacyl CoA dehydrogenase  acetoacetyl CoA (HACD1_2)
   Acetoacetyl-CoA + H+ + Nicotinamide adenine dinucleotide - reduced <=> Nicotinamide adenine dinucleotide + S 3 Hydroxybutyryl CoA  (cytosol)
   Genes: WP_011648435.1

8. 3 hydroxyacyl CoA dehydratase  3 hydroxybutanoyl CoA (ECOAH1_2)
   S 3 Hydroxybutyryl CoA <=> Crotonoyl-CoA + H2O  (cytosol)
   Genes: WP_011646200.1 or WP_011647753.1

9. Acetohydroxy acid isomeroreductase (KARA1i), EC 1.1.1.86
   (S)-2-Acetolactate + H+ + Nicotinamide adenine dinucleotide phosphate - reduced => (R)-2,3-Dihydroxy-3-methylbutanoate + Nicotinamide adenine dinucleotide phosphate  (cytosol)
   Genes: WP_011645477.1

10. 3-ketoacyl-CoA thiolase (KAT2), EC 2.3.1.9
   3-Oxohexanoyl-CoA + Coenzyme A => Acetyl-CoA + Butanoyl-CoA  (cytosol)
   Genes: WP_011648038.1 or WP_011648105.1

11. Hydroxymethylglutaryl CoA synthase (ir) (HMGCOASi), EC 2.3.3.10
   Acetoacetyl-CoA + Acetyl-CoA + H2O => Coenzyme A + H+ + Hydroxymethylglutaryl CoA  (cytosol)

12. 3-ketoacyl-CoA thiolase (KAT3), EC 2.3.1.9
   3-Oxooctanoyl-CoA + Coenzyme A => Acetyl-CoA + Hexanoyl-CoA (n-C6:0CoA)  (cytosol)
   Genes: WP_011648105.1

13. 3-ketoacyl-CoA thiolase (KAT4), EC 2.3.1.9
   3-Oxodecanoyl-CoA + Coenzyme A => Acetyl-CoA + Octanoyl-CoA (n-C8:0CoA)  (cytosol)
   Genes: WP_011648105.1

14. 3-ketoacyl-CoA thiolase (KAT5), EC 2.3.1.9
   3-Oxododecanoyl-CoA + Coenzyme A => Acetyl-CoA + Decanoyl-CoA (n-C10:0CoA)  (cytosol)
   Genes: WP_011648105.1

15. 3-ketoacyl-CoA thiolase (KAT6), EC 2.3.1.9
   3-Oxotetradecanoyl-CoA + Coenzyme A => Acetyl-CoA + Dodecanoyl-CoA (n-C12:0CoA)  (cytosol)
   Genes: WP_011648105.1

16. 3-ketoacyl-CoA thiolase (KAT7), EC 2.3.1.9
   3-Oxohexadecanoyl-CoA + Coenzyme A => Acetyl-CoA + Tetradecanoyl-CoA (n-C14:0CoA)  (cytosol)
   Genes: WP_011648105.1

17. KDOCT, EC 2.7.7.38
   CTP + 3-Deoxy-D-manno-2-octulosonate => CMP-3-deoxy-D-manno-octulosonate + Diphosphate  (cytosol)
   Genes: WP_011647883.1

18. Phosphoglycerate kinase (PGK_1)
   3-Phospho-D-glyceroyl phosphate + ADP <=> 3-Phospho-D-glycerate + ATP  (cytosol)
   Genes: WP_011648151.1

19. Xylose isomerase (XYLI2i), EC 5.3.1.5
   D-Fructose => D-Glucose  (cytosol)

Genes: WP_011645208.1, WP_011647576.1, WP_011646200.1, WP_011647753.1, WP_011646950.1, WP_011648140.1, WP_011648435.1, WP_011645477.1, WP_011648038.1, WP_011648105.1, WP_011647883.1, WP_011648151.1